Mannose type O-glycan biosynthesis - Augochlora pura
KEGG pathway apur00515
Organism: Augochlora pura (Eukaryotes > Animals > Insects > Hymenoptera)
Derived from the reference map by orthology, which does not show that the pathway is active here.
Only part of this genome's gene assignments is listed here.
Class: Metabolism > Glycan biosynthesis and metabolism

Biosynthesis of mammalian O-mannosyl glycans is initiated by the transfer of mannose from mannose-P-Dol to serine or threonine residue, followed by extensions with N-acetylglucosamine (GlcNAc) and galactose (Gal) to generate core M1, M2 and M3 glycans. Core M1 and M2 glycans can then be further attached by fucose residues, sialic acid terminals and sulfatded glucuroinc acid terminals. Core M3 glycan is involved in the synthesis of alpha-dystroglycan, a heavily glycosylated protein found in muscle and brain tissues. Core M3 glycan contains a tandem repeat of ribitol 5-phosphate (Rbo5P) and -alpha3-GlcA-beta3-Xyl- repeating structures. Defects of genes encoding core glycans and modified core M3 glycans are associated with various congenital diseases, such as muscular dystrophies caused by reduced O-mannosylation of alpha-dystroglycan in skeletal muscles.

Reactions:
(GalNAc)1 (GlcNAc)1 (Man)1 (Rib-ol)1 (P)2 (Ser/Thr)1 => (GalNAc)1 (GlcNAc)1 (Man)1 (Rib-ol)2 (P)3 (Ser/Thr)1. G13093 + CDP-ribitol <=> G13094 + CMP (R12295, EC 2.7.8.-). Catalysed by fukutin-related protein: 144477050.
(GalNAc)1 (GlcA)1 (GlcNAc)1 (Man)1 (Rib-ol)2 (Xyl)1 (P)3 (Ser/Thr)1 => (GalNAc)1 (GlcA)1 (GlcNAc)1 (Man)1 (Rib-ol)2 (Xyl)2 (P)3 (Ser/Thr)1. G13096 + UDP-D-xylose <=> G13097 + UDP (R12297, EC 2.4.2.-). Catalysed by glycosyltransferase-like protein LARGE: 144478344.
(GalNAc)1 (GlcA)1 (GlcNAc)1 (Man)1 (Rib-ol)2 (Xyl)2 (P)3 (Ser/Thr)1 => (GalNAc)1 (GlcA)2 (GlcNAc)1 (Man)1 (Rib-ol)2 (Xyl)2 (P)3 (Ser/Thr)1. G13097 + UDP-D-glucuronate <=> G13098 + UDP (R12298, EC 2.4.1.-). Catalysed by glycosyltransferase-like protein LARGE: 144478344.
